N-Glycan biosynthesis - Budorcas taxicolor (takin)
KEGG pathway btax00510
Organism: Budorcas taxicolor (takin) (Eukaryotes > Animals > Mammals > Artiodactyla)
Genes are placed on KEGG's reference pathway by orthology. The organism may not use every step.
Class: Metabolism > Glycan biosynthesis and metabolism

N-glycans or asparagine-linked glycans are major constituents of glycoproteins in eukaryotes. N-glycans are covalently attached to asparagine with the consensus sequence of Asn-X-Ser/Thr by an N-glycosidic bond, GlcNAc b1- Asn. Biosynthesis of N-glycans begins on the cytoplasmic face of the ER membrane with the transferase reaction of UDP-GlcNAc and the lipid-like precursor P-Dol (dolichol phosphate) to generate GlcNAc a1- PP-Dol. After sequential addition of monosaccharides by ALG glycosyltransferases, the N-glycan precursor is attached by the OST (oligosaccharyltransferase) complex to the polypeptide chain that is being synthesized and translocated through the ER membrane. The protein-bound N-glycan precursor is subsequently trimmed, extended, and modified in the ER and Golgi by a complex series of reactions catalyzed by membrane-bound glycosidases and glycosyltransferases. N-glycans thus synthesized are classified into three types: high-mannose type, complex type, and hybrid type. Defects in N-glycan biosynthesis lead to a variety of human diseases known as congenital disorders of glycosylation.

## N-glycan precursor biosynthesis (module M00055, complete in this genome)
1. Dolichyl phosphate => N-Acetyl-D-glucosaminyldiphosphodolichol. UDP-N-acetyl-alpha-D-glucosamine + Dolichyl phosphate <=> UMP + N-Acetyl-D-glucosaminyldiphosphodolichol (R05969, EC 2.7.8.15). Catalysed by UDP-N-acetylglucosamine--dolichyl-phosphate N-acetylglucosaminephosphotransferase: DPAGT1 (128060518).
2. N-Acetyl-D-glucosaminyldiphosphodolichol => N,N'-Chitobiosyldiphosphodolichol. UDP-N-acetyl-D-glucosamine + N-Acetyl-D-glucosaminyldiphosphodolichol <=> UDP + N,N'-Chitobiosyldiphosphodolichol (R05970, EC 2.4.1.141). Catalysed by beta-1,4-N-acetylglucosaminyltransferase: 128053284, ALG13 (128069912); beta-1,4-N-acetylglucosaminyltransferase: ALG14 (128045349).
3. N,N'-Chitobiosyldiphosphodolichol => (GlcNAc)2 (Man)1 (PP-Dol)1. GDP-D-mannose + N,N'-Chitobiosyldiphosphodolichol <=> GDP + G00003 (R05972, EC 2.4.1.142). Catalysed by beta-1,4-mannosyltransferase: ALG1 (128064491).
4. (GlcNAc)2 (Man)1 (PP-Dol)1 => (GlcNAc)2 (Man)2 (PP-Dol)1. GDP-D-mannose + G00003 <=> GDP + G00004 (R05973, EC 2.4.1.132). Catalysed by alpha-1,3/alpha-1,6-mannosyltransferase: ALG2 (128052597).
5. (GlcNAc)2 (Man)2 (PP-Dol)1 => (GlcNAc)2 (Man)3 (PP-Dol)1. GDP-D-mannose + G00004 <=> GDP + G00005 (R06238, EC 2.4.1.257). Catalysed by alpha-1,3/alpha-1,6-mannosyltransferase: ALG2.
6. (GlcNAc)2 (Man)3 (PP-Dol)1 => (GlcNAc)2 (Man)4 (PP-Dol)1. G00005 + GDP-D-mannose <=> G10526 + GDP (R06127, EC 2.4.1.131). Catalysed by alpha-1,2-mannosyltransferase: ALG11 (128057748), 128067546.
7. (GlcNAc)2 (Man)4 (PP-Dol)1 => (GlcNAc)2 (Man)5 (PP-Dol)1. G10526 + GDP-D-mannose <=> G00006 + GDP (R06128, EC 2.4.1.131). Catalysed by alpha-1,2-mannosyltransferase: ALG11, 128067546.
8. (GlcNAc)2 (Man)5 (PP-Dol)1 => (GlcNAc)2 (Man)6 (PP-Dol)1. Dolichyl phosphate D-mannose + G00006 <=> Dolichyl phosphate + G10595 (R06258, EC 2.4.1.258). Catalysed by alpha-1,3-mannosyltransferase: ALG3 (128043630).
9. (GlcNAc)2 (Man)6 (PP-Dol)1 => (GlcNAc)2 (Man)7 (PP-Dol)1. Dolichyl phosphate D-mannose + G10595 <=> Dolichyl phosphate + G10596 (R06259, EC 2.4.1.259). Catalysed by alpha-1,2-mannosyltransferase: ALG9 (128060422).
10. (GlcNAc)2 (Man)7 (PP-Dol)1 => (GlcNAc)2 (Man)8 (PP-Dol)1. Dolichyl phosphate D-mannose + G10596 <=> Dolichyl phosphate + G10597 (R06260, EC 2.4.1.260). Catalysed by alpha-1,6-mannosyltransferase: ALG12 (128047674).
11. (GlcNAc)2 (Man)8 (PP-Dol)1 => (GlcNAc)2 (Man)9 (PP-Dol)1. Dolichyl phosphate D-mannose + G10597 <=> Dolichyl phosphate + G00007 (R06261, EC 2.4.1.261). Catalysed by alpha-1,2-mannosyltransferase: ALG9.
12. From the substrate of step 1: Dolichyl phosphate => Dolichyl beta-D-glucosyl phosphate. UDP-glucose + Dolichyl phosphate <=> UDP + Dolichyl beta-D-glucosyl phosphate (R01005, EC 2.4.1.117). Catalysed by dolichyl-phosphate beta-glucosyltransferase: ALG5 (128057722).
13. Dolichyl beta-D-glucosyl phosphate + (GlcNAc)2 (Man)9 (PP-Dol)1 => (Glc)1 (GlcNAc)2 (Man)9 (PP-Dol)1. Dolichyl D-glucosyl phosphate + G00007 <=> Dolichyl phosphate + G10598 (R06262, EC 2.4.1.267). Catalysed by alpha-1,3-glucosyltransferase: ALG6 (128045004).
14. (Glc)1 (GlcNAc)2 (Man)9 (PP-Dol)1 => (Glc)2 (GlcNAc)2 (Man)9 (PP-Dol)1. Dolichyl D-glucosyl phosphate + G10598 <=> Dolichyl phosphate + G10599 (R06263, EC 2.4.1.265). Catalysed by alpha-1,3-glucosyltransferase: ALG8 (128068909).
15. (Glc)2 (GlcNAc)2 (Man)9 (PP-Dol)1 => (Glc)3 (GlcNAc)2 (Man)9 (PP-Dol)1. Dolichyl D-glucosyl phosphate + G10599 <=> Dolichyl phosphate + G00008 (R06264, EC 2.4.1.256). Catalysed by alpha-1,2-glucosyltransferase: ALG10 (128048463).

## N-glycan biosynthesis, complex type (module M00075, complete in this genome)
1. (GlcNAc)3 (Man)5 (Asn)1 => (GlcNAc)3 (Man)3 (Asn)1. G00013 + 2 H2O <=> G00014 + 2 alpha-D-Mannose (R05984, EC 3.2.1.114). Catalysed by alpha-mannosidase II: MAN2A1 (128051192), MAN2A2 (128066788).
2. (GlcNAc)3 (Man)3 (Asn)1 => (GlcNAc)4 (Man)3 (Asn)1. UDP-N-acetyl-D-glucosamine + G00014 <=> UDP + G00015 (R05985, EC 2.4.1.143). Catalysed by alpha-1,6-mannosyl-glycoprotein beta-1,2-N-acetylglucosaminyltransferase: MGAT2 (128053985).
3. (GlcNAc)4 (Man)3 (Asn)1 => (GlcNAc)5 (Man)3 (Asn)1. UDP-N-acetyl-D-glucosamine + G00015 <=> UDP + G00019 (R05986, EC 2.4.1.144). Catalysed by beta-1,4-mannosyl-glycoprotein beta-1,4-N-acetylglucosaminyltransferase: MGAT3 (128048735).
4. From the product of step 2: (GlcNAc)4 (Man)3 (Asn)1 => (GlcNAc)5 (Man)3 (Asn)1. UDP-N-acetyl-D-glucosamine + G00015 <=> UDP + G00020 (R05987, EC 2.4.1.145). Catalysed by alpha-1,3-mannosylglycoprotein beta-1,4-N-acetylglucosaminyltransferase A/B: MGAT4B (128050580), MGAT4A (128056146), MGAT4D (128062578).
5. (GlcNAc)5 (Man)3 (Asn)1 => (GlcNAc)6 (Man)3 (Asn)1. UDP-N-acetyl-D-glucosamine + G00020 <=> UDP + G00021 (R05991, EC 2.4.1.155). Catalysed by alpha-1,3(6)-mannosylglycoprotein beta-1,6-N-acetyl-glucosaminyltransferase: MGAT5 (128070801); mannosyl alpha-1,6-glycoprotein beta-1,6-N-acetyl-glucosaminyltransferase, isozyme B: MGAT5B (128065120).
6. (GlcNAc)6 (Man)3 (Asn)1 => (GlcNAc)7 (Man)3 (Asn)1. UDP-N-acetyl-D-glucosamine + G00021 <=> UDP + G00022 (R05992, EC 2.4.1.201). Catalysed by alpha-1,3-mannosylglycoprotein beta-1,4-N-acetylglucosaminyltransferase C: MGAT4C (128048920).
7. From the product of step 2: (GlcNAc)4 (Man)3 (Asn)1 => Core fucose. GDP-L-fucose + G00015 <=> GDP + Core fucose (R05988, EC 2.4.1.68). Catalysed by glycoprotein 6-alpha-L-fucosyltransferase: FUT8 (128054143).
8. Core fucose => (Gal)2 (GlcNAc)4 (LFuc)1 (Man)3 (Asn)1. 2 UDP-D-galactose + Core fucose <=> 2 UDP + G00017 (R05989, EC 2.4.1.38). Catalysed by beta-1,4-galactosyltransferase 1: B4GALT1 (128052146); beta-1,4-galactosyltransferase 2: B4GALT2 (128044453); beta-1,4-galactosyltransferase 3: B4GALT3 (128044851).
9. (Gal)2 (GlcNAc)4 (LFuc)1 (Man)3 (Asn)1 => DS 3. 2 CMP-N-acetylneuraminate + G00017 <=> 2 CMP + DS 3 (R05990, EC 2.4.3.1). Catalysed by beta-galactoside alpha-2,6-sialyltransferase (sialyltransferase 1): ST6GAL1 (128046586), 128069607.

## N-glycan precursor trimming (module M00073, complete in this genome)
1. (Glc)3 (GlcNAc)2 (Man)9 (Asn)1 => (Glc)2 (GlcNAc)2 (Man)9 (Asn)1. H2O + G00009 <=> beta-D-Glucose + G00171 (R05979, EC 3.2.1.106). Catalysed by mannosyl-oligosaccharide glucosidase: MOGS (128055898).
2. (Glc)2 (GlcNAc)2 (Man)9 (Asn)1 => (Glc)1 (GlcNAc)2 (Man)9 (Asn)1. H2O + G00171 <=> D-Glucose + G00010 (R05980, EC 3.2.1.207). Catalysed by mannosyl-oligosaccharide alpha-1,3-glucosidase: GANAB (128068480).
3. (Glc)1 (GlcNAc)2 (Man)9 (Asn)1 => (GlcNAc)2 (Man)9 (Asn)1. H2O + G00010 <=> D-Glucose + G00011 (R05981, EC 3.2.1.207). Catalysed by mannosyl-oligosaccharide alpha-1,3-glucosidase: GANAB.
4. (GlcNAc)2 (Man)9 (Asn)1 => (GlcNAc)2 (Man)8 (Asn)1. H2O + G00011 <=> D-Mannose + G10694 (R06722, EC 3.2.1.209). Catalysed by endoplasmic reticulum Man9GlcNAc2 1,2-alpha-mannosidase: MAN1B1 (128055112), 128055766.
5. (GlcNAc)2 (Man)8 (Asn)1 => (GlcNAc)2 (Man)5 (Asn)1. G10694 + 3 H2O <=> G00012 + 3 D-Mannose (R12479, EC 3.2.1.113). Catalysed by mannosyl-oligosaccharide alpha-1,2-mannosidase: MAN1A2 (128044923), MAN1A1 (128053318), MAN1C1 (128065162).

## Further reactions
- (Glc)3 (GlcNAc)2 (Man)9 (PP-Dol)1 + Protein asparagine => Dolichyl diphosphate + (Glc)3 (GlcNAc)2 (Man)9 (Asn)1. Protein asparagine + G00008 <=> Dolichyl diphosphate + G00009 (R05976, EC 2.4.99.18). Catalysed by dolichyl-diphosphooligosaccharide---protein glycosyltransferase: STT3B (128057554), STT3A (128068479); dolichyl-diphosphooligosaccharide---protein glycosyltransferase subunit 1 (ribophorin I): 128052564, RPN1 (128063229); dolichyl-diphosphooligosaccharide---protein glycosyltransferase subunit 2 (ribophorin II): RPN2 (128058145); dolichyl-diphosphooligosaccharide---protein glycosyltransferase subunit DAD1/OST2: DAD1 (128054174); dolichyl-diphosphooligosaccharide---protein glycosyltransferase subunit DDOST/WBP1: DDOST (128043232); dolichyl-diphosphooligosaccharide---protein glycosyltransferase subunit MAGT1/TUSC3: 128044369, TUSC3 (128068240), MAGT1 (128069897); oligosaccharyltransferase complex subunit OSTC: OSTC (128049762); transmembrane protein 258: TMEM258 (128069036); dolichyl-diphosphooligosaccharide--protein glycosyltransferase subunit KCP2: KRTCAP2 (128045138).
- Dolichol => Dolichyl phosphate. CTP + Dolichol <=> CDP + Dolichyl phosphate (R01018, EC 2.7.1.108). Catalysed by dolichol kinase: DOLK (128056166), 128071358.
- GDP-mannose + Dolichyl phosphate => Dolichyl phosphate D-mannose. GDP-mannose + Dolichyl phosphate <=> GDP + Dolichyl phosphate D-mannose (R01009, EC 2.4.1.83). Catalysed by dolichol-phosphate mannosyltransferase: DPM1 (128058552); dolichol phosphate-mannose biosynthesis regulatory protein: DPM2 (128056184); dolichol-phosphate mannosyltransferase subunit 3: DPM3 (128045315).
- (GlcNAc)2 (Man)5 (Asn)1 => (GlcNAc)3 (Man)5 (Asn)1. UDP-N-acetyl-D-glucosamine + G00012 <=> UDP + G00013 (R05983, EC 2.4.1.101). Catalysed by alpha-1,3-mannosyl-glycoprotein beta-1,2-N-acetylglucosaminyltransferase: MGAT1 (128050617).
- Dolichyl diphosphate => Dolichyl phosphate. Dolichyl diphosphate + H2O <=> Dolichyl phosphate + Orthophosphate (R01004, EC 3.6.1.43). Catalysed by dolichyldiphosphatase: DOLPP1 (128056096).
- Polyprenol => Dolichol. Dolichol + NADP+ <=> Polyprenol + NADPH + H+ (R12299, EC 1.3.1.94). Catalysed by 3-oxo-5-alpha-steroid 4-dehydrogenase 3 / polyprenol reductase: SRD5A3 (128049899).
- Polyprenol => ditrans,polycis-Polyprenal. Polyprenol + NAD+ <=> ditrans,polycis-Polyprenal + NADH + H+ (R13402, EC 1.1.1.441). Catalysed by polyprenol dehydrogenase [NAD(P)H]: DHRSX (128069802).
- ditrans,polycis-Polyprenal => Dolichal. Dolichal + NADP+ <=> ditrans,polycis-Polyprenal + NADPH + H+ (R13444, EC 1.3.1.94). Catalysed by 3-oxo-5-alpha-steroid 4-dehydrogenase 3 / polyprenol reductase: SRD5A3.
- Dolichal => Dolichol. Dolichol + NADP+ <=> Dolichal + NADPH + H+ (R13403, EC 1.1.1.441). Catalysed by polyprenol dehydrogenase [NAD(P)H]: DHRSX.

## Interactions and regulation (reference wiring, genes placed by orthology)
- Key: -> activation, -| inhibition, => induced expression, =| repressed expression, --- binding, -+- dissociation, ..> indirect effect, -/- lost interaction, ... state change.
- MAN1B1/128055766 [MAN1B] is linked to MAN1A2/MAN1A1/MAN1C1 (relation type not given)
- MAN1A2/MAN1A1/MAN1C1 is linked to MGAT1 (relation type not given)

## Other genes on the map
- ST6GAL2 (128056767): beta-galactoside alpha-2,6-sialyltransferase 2 [K00779; EC 2.4.3.1]

## Compounds on the reference map, across all species
GDP-mannose; Dolichyl phosphate; Dolichol; Dolichyl diphosphate; Dolichyl beta-D-glucosyl phosphate; Protein asparagine; Dolichyl phosphate D-mannose; Polyprenol; ditrans,polycis-Polyprenal; Dolichal; N-Acetyl-D-glucosaminyldiphosphodolichol; N,N'-Chitobiosyldiphosphodolichol; (GlcNAc)2 (Man)1 (PP-Dol)1; (GlcNAc)2 (Man)2 (PP-Dol)1; (GlcNAc)2 (Man)3 (PP-Dol)1; (GlcNAc)2 (Man)5 (PP-Dol)1; (GlcNAc)2 (Man)9 (PP-Dol)1; (Glc)3 (GlcNAc)2 (Man)9 (PP-Dol)1; (Glc)3 (GlcNAc)2 (Man)9 (Asn)1; (Glc)1 (GlcNAc)2 (Man)9 (Asn)1; (GlcNAc)2 (Man)9 (Asn)1; (GlcNAc)2 (Man)5 (Asn)1; (GlcNAc)3 (Man)5 (Asn)1; (GlcNAc)3 (Man)3 (Asn)1; (GlcNAc)4 (Man)3 (Asn)1; Core fucose; (Gal)2 (GlcNAc)4 (LFuc)1 (Man)3 (Asn)1; DS 3; (GlcNAc)5 (Man)3 (Asn)1; (GlcNAc)5 (Man)3 (Asn)1; (GlcNAc)6 (Man)3 (Asn)1; (GlcNAc)7 (Man)3 (Asn)1; (Glc)2 (GlcNAc)2 (Man)9 (Asn)1; (GlcNAc)2 (Man)4 (PP-Dol)1; (GlcNAc)2 (Man)6 (PP-Dol)1; (GlcNAc)2 (Man)7 (PP-Dol)1; (GlcNAc)2 (Man)8 (PP-Dol)1; (Glc)1 (GlcNAc)2 (Man)9 (PP-Dol)1; (Glc)2 (GlcNAc)2 (Man)9 (PP-Dol)1; (GlcNAc)2 (Man)8 (Asn)1

## Modules complete in this genome
- N-glycan precursor biosynthesis (M00055)
- N-glycosylation by oligosaccharyltransferase (M00072)
- N-glycan precursor trimming (M00073)
- N-glycan biosynthesis, complex type (M00075)

## Related pathways
- Fructose and mannose metabolism; Other glycan degradation; Various types of N-glycan biosynthesis; Mannose type O-glycan biosynthesis; Amino sugar and nucleotide sugar metabolism; Glycosaminoglycan biosynthesis - keratan sulfate; Glycosylphosphatidylinositol (GPI)-anchor biosynthesis; Terpenoid backbone biosynthesis
